Photosynthesis > photorespiration > glycine decarboxylase complex > glycine dehydrogenase component P-protein
Brassica rapa, MapMan bin assignment (PLAZA 5.0)

Identifier: 1.3.4.1
Parent bin: Photosynthesis > photorespiration > glycine decarboxylase complex

Genes assigned to this bin (1):
- BraA01t00501Z
